Pathway: Viral life cycle - HIV-1 - Streptomyces cyaneogriseus
KEGG pathway scw03250
Organism: Streptomyces cyaneogriseus (Prokaryotes > Bacteria > Actinomycetota > Streptomyces)
Genes are placed on KEGG's reference pathway by orthology. The organism may not use every step.
Class: Genetic Information Processing > Information processing in viruses

[Genes]
  TU94_16410: cyclophilin [K03767; EC 5.2.1.8]
